pyrimidine deoxyribonucleotides dephosphorylation

Organism: Linum usitatissimum
Source: FlaxCyc enzyme list, placed on PMN pathways by enzyme name (computationally predicted pathway/genome database)

Identifier: PWY-7206
Pathway class: Metabolic Clusters; Pyrimidine Deoxyribonucleoside Degradation
Evidence in the reference record: experimental

Reactions in order:
1. 5-hydroxy-CTP + H2O => 5-hydroxy-CMP + diphosphate + H+ (EC 3.6.1; RXN-14188)
   no enzyme is linked to this step in the database
2. dUTP + H2O => H+ + dUMP + diphosphate (EC 3.6.1.23, 3.6.1.9; DUTP-PYROP-RXN)
   enzyme: dUTP diphosphatase, encoded by LUS10007155.G, LUS10035477.G, LUS10010809.G
3. dCTP + H2O => H+ + dCMP + diphosphate (EC 3.6.1.9, 3.6.1.12, 3.6.1.65; DCTP-PYROPHOSPHATASE-RXN)
   enzyme: dCTP pyrophosphohydrolase, encoded by LUS10020407.G, LUS10009588.G, LUS10015730.G, LUS10003475.G

Genes (7): LUS10007155.G, LUS10035477.G, LUS10010809.G, LUS10020407.G, LUS10009588.G, LUS10015730.G, LUS10003475.G
